Purine metabolism - Salinimicrobium sp. 3283s
KEGG pathway sazs00230
Organism: Salinimicrobium sp. 3283s (Prokaryotes > Bacteria > Bacteroidota > Salinimicrobium)
Projected from a reference pathway through KEGG orthologs, so not all of it need apply to this organism.
Only part of this genome's gene assignments is listed here.
Class: Metabolism > Nucleotide metabolism

[De novo purine biosynthesis, PRPP + glutamine => IMP (module M00048, complete in this genome)]
1. 5-Phospho-alpha-D-ribose 1-diphosphate + L-Glutamine => 5-Phosphoribosylamine. Reaction R01072.
2. 5-Phosphoribosylamine => 5'-Phosphoribosylglycinamide. ATP + 5-Phosphoribosylamine + Glycine <=> ADP + Orthophosphate + 5'-Phosphoribosylglycinamide (R04144, EC 6.3.4.13). Catalysed by phosphoribosylamine---glycine ligase: purD (VS868_06955).
3. 5'-Phosphoribosylglycinamide => 5'-Phosphoribosyl-N-formylglycinamide. Reaction R04325 or R06974.
4. 5'-Phosphoribosyl-N-formylglycinamide => 2-(Formamido)-N1-(5'-phosphoribosyl)acetamidine. ATP + 5'-Phosphoribosyl-N-formylglycinamide + L-Glutamine + H2O <=> ADP + Orthophosphate + 2-(Formamido)-N1-(5'-phosphoribosyl)acetamidine + L-Glutamate (R04463, EC 6.3.5.3). Catalysed by phosphoribosylformylglycinamidine synthase: purL (VS868_11325).
5. 2-(Formamido)-N1-(5'-phosphoribosyl)acetamidine => Aminoimidazole ribotide. Reaction R04208.
6. Aminoimidazole ribotide => 5-Carboxyamino-1-(5-phospho-D-ribosyl)imidazole. Reaction R07404.
7. 5-Carboxyamino-1-(5-phospho-D-ribosyl)imidazole <=> 1-(5-Phospho-D-ribosyl)-5-amino-4-imidazolecarboxylate (R07405, EC 5.4.99.18). Catalysed by 5-(carboxyamino)imidazole ribonucleotide mutase: purE (VS868_10005).
8. 1-(5-Phospho-D-ribosyl)-5-amino-4-imidazolecarboxylate <=> 1-(5'-Phosphoribosyl)-5-amino-4-(N-succinocarboxamide)-imidazole. Reaction R04591.
9. 1-(5'-Phosphoribosyl)-5-amino-4-(N-succinocarboxamide)-imidazole <=> 1-(5'-Phosphoribosyl)-5-amino-4-imidazolecarboxamide. 1-(5'-Phosphoribosyl)-5-amino-4-(N-succinocarboxamide)-imidazole <=> Fumarate + 1-(5'-Phosphoribosyl)-5-amino-4-imidazolecarboxamide (R04559, EC 4.3.2.2). Catalysed by adenylosuccinate lyase: purB (VS868_11515).
10. 1-(5'-Phosphoribosyl)-5-amino-4-imidazolecarboxamide => 1-(5'-Phosphoribosyl)-5-formamido-4-imidazolecarboxamide. 10-Formyltetrahydrofolate + 1-(5'-Phosphoribosyl)-5-amino-4-imidazolecarboxamide <=> Tetrahydrofolate + 1-(5'-Phosphoribosyl)-5-formamido-4-imidazolecarboxamide (R04560, EC 2.1.2.3). Catalysed by phosphoribosylaminoimidazolecarboxamide formyltransferase / IMP cyclohydrolase: purH (VS868_09635).
11. 1-(5'-Phosphoribosyl)-5-formamido-4-imidazolecarboxamide <=> IMP. IMP + H2O <=> 1-(5'-Phosphoribosyl)-5-formamido-4-imidazolecarboxamide (R01127, EC 3.5.4.10). Catalysed by phosphoribosylaminoimidazolecarboxamide formyltransferase / IMP cyclohydrolase: purH.

[Guanine ribonucleotide biosynthesis, IMP => GDP,GTP (module M00050, partly present)]
1. IMP => Xanthosine 5'-phosphate. IMP + NAD+ + H2O <=> Xanthosine 5'-phosphate + NADH + H+ (R01130, EC 1.1.1.205). Catalysed by IMP dehydrogenase: guaB (VS868_02890).
2. Xanthosine 5'-phosphate => GMP. ATP + Xanthosine 5'-phosphate + Ammonia <=> AMP + Diphosphate + GMP (R01230, EC 6.3.5.2). Catalysed by GMP synthase (glutamine-hydrolysing): guaA (VS868_13160). Alternatively: ATP + Xanthosine 5'-phosphate + L-Glutamine + H2O <=> AMP + Diphosphate + GMP + L-Glutamate (R01231, EC 6.3.5.2). Catalysed by GMP synthase (glutamine-hydrolysing): guaA.
3. GMP <=> GDP. ATP + GMP <=> ADP + GDP (R00332, EC 2.7.4.8). Catalysed by guanylate kinase: gmk (VS868_08245).
4. GDP <=> GTP. Reaction R00330.

[Guanine ribonucleotide degradation, GMP => Urate (module M00959, partly present)]
1. GMP => Guanosine. GMP + H2O <=> Guanosine + Orthophosphate (R01227, EC 3.1.3.5). Catalysed by 5'-nucleotidase: VS868_16350; 5'/3'-nucleotidase: surE (VS868_09600), surE (VS868_13490).
2. Guanosine <=> Guanine. Guanosine + Orthophosphate <=> Guanine + alpha-D-Ribose 1-phosphate (R02147, EC 2.4.2.1). Catalysed by purine-nucleoside phosphorylase: deoD (VS868_00915).
3. Guanine => Xanthine. Reaction R01676.
4. Xanthine => Urate. Reaction R02103 or R02107.

[Further reactions]
  IMP => Inosine. IMP + H2O <=> Inosine + Orthophosphate (R01126, EC 3.1.3.5). Catalysed by 5'-nucleotidase: VS868_16350; 5'/3'-nucleotidase: surE.
  AMP => Adenosine. AMP + H2O <=> Adenosine + Orthophosphate (R00183, EC 3.1.3.5). Catalysed by 5'-nucleotidase: VS868_16350; 5'/3'-nucleotidase: surE.
  Inosine <=> Hypoxanthine. Inosine + Orthophosphate <=> Hypoxanthine + alpha-D-Ribose 1-phosphate (R01863, EC 2.4.2.1). Catalysed by purine-nucleoside phosphorylase: deoD.
  N6-(1,2-Dicarboxyethyl)-AMP => AMP. N6-(1,2-Dicarboxyethyl)-AMP <=> Fumarate + AMP (R01083, EC 4.3.2.2). Catalysed by adenylosuccinate lyase: purB.
  Adenine <=> Deoxyadenosine. Deoxyadenosine + Orthophosphate <=> Adenine + 2-Deoxy-D-ribose 1-phosphate (R02557, EC 2.4.2.1). Catalysed by purine-nucleoside phosphorylase: deoD.
  dAMP <=> Deoxyadenosine. dAMP + H2O <=> Deoxyadenosine + Orthophosphate (R02088, EC 3.1.3.5). Catalysed by 5'-nucleotidase: VS868_16350; 5'/3'-nucleotidase: surE.
  Deoxyinosine <=> Hypoxanthine. Deoxyinosine + Orthophosphate <=> Hypoxanthine + 2-Deoxy-D-ribose 1-phosphate (R02748, EC 2.4.2.1). Catalysed by purine-nucleoside phosphorylase: deoD.
  Adenosine <=> Adenine. Adenosine + Orthophosphate <=> Adenine + alpha-D-Ribose 1-phosphate (R01561, EC 2.4.2.1). Catalysed by purine-nucleoside phosphorylase: deoD.
  Xanthosine 5'-phosphate => Xanthosine. Xanthosine 5'-phosphate + H2O <=> Xanthosine + Orthophosphate (R02719, EC 3.1.3.5). Catalysed by 5'-nucleotidase: VS868_16350; 5'/3'-nucleotidase: surE.
  Xanthosine <=> Xanthine. Xanthosine + Orthophosphate <=> Xanthine + alpha-D-Ribose 1-phosphate (R02297, EC 2.4.2.1). Catalysed by purine-nucleoside phosphorylase: deoD.
  dGMP <=> Deoxyguanosine. dGMP + H2O <=> Deoxyguanosine + Orthophosphate (R01968, EC 3.1.3.5). Catalysed by 5'-nucleotidase: VS868_16350; 5'/3'-nucleotidase: surE.
  dGMP <=> dGDP. ATP + dGMP <=> ADP + dGDP (R02090, EC 2.7.4.8). Catalysed by guanylate kinase: gmk.
  N6-Succino-2-amino-2'-deoxyadenylate => dZMP. N6-Succino-2-amino-2'-deoxyadenylate <=> dZMP + Fumarate (R12851, EC 4.3.2.2). Catalysed by adenylosuccinate lyase: purB.
  dZMP => dZDP. dZMP + ATP <=> dZDP + ADP (R12852, EC 2.7.4.8). Catalysed by guanylate kinase: gmk.
  Deoxyguanosine <=> Guanine. Deoxyguanosine + Orthophosphate <=> Guanine + 2-Deoxy-D-ribose 1-phosphate (R01969, EC 2.4.2.1). Catalysed by purine-nucleoside phosphorylase: deoD.
  3'-AMP => Adenosine. 3'-AMP + H2O <=> Adenosine + Orthophosphate (R01562, EC 3.1.3.6). Catalysed by 5'/3'-nucleotidase: surE.
  Guanosine 3'-phosphate => Guanosine. Guanosine 3'-phosphate + H2O <=> Guanosine + Orthophosphate (R02148, EC 3.1.3.6). Catalysed by 5'/3'-nucleotidase: surE.
  Sulfate => Adenylyl sulfate. ATP + Sulfate <=> Diphosphate + Adenylyl sulfate (R00529, EC 2.7.7.4). Catalysed by sulfate adenylyltransferase subunit 1: VS868_14005; sulfate adenylyltransferase subunit 2: cysD (VS868_13995).
  Adenylyl sulfate => 3'-Phosphoadenylyl sulfate. ATP + Adenylyl sulfate <=> ADP + 3'-Phosphoadenylyl sulfate (R00509, EC 2.7.1.25). Catalysed by adenylylsulfate kinase: cysC (VS868_13990).

[Modules complete in this genome]
  De novo purine biosynthesis, PRPP + glutamine => IMP (M00048)
  Adenine ribonucleotide biosynthesis, IMP => ADP,ATP (M00049)
